Organism: Chenopodium quinoa
Source: MapMan bin assignment (PLAZA 5.0)

Genes assigned to this bin (4):
- LOC110694240 (bifunctional aspartate aminotransferase and glutamate/aspartate-prephenate aminotransferase-like)
- LOC110701458 (bifunctional aspartate aminotransferase and glutamate/aspartate-prephenate aminotransferase-like)
- LOC110702963 (bifunctional aspartate aminotransferase and glutamate/aspartate-prephenate aminotransferase-like)
- LOC110736023 (bifunctional aspartate aminotransferase and glutamate/aspartate-prephenate aminotransferase-like)

MapMan bin: Amino acid metabolism > biosynthesis > shikimate family > phenylalanine and tyrosine > prephenate aminotransferase (PPA-AT)
Identifier: 4.1.5.2.2
Parent bin: Amino acid metabolism > biosynthesis > shikimate family > phenylalanine and tyrosine
